# Protein biosynthesis > translation elongation > eEF1 aminoacyl-tRNA binding factor activity

Organism: Oryza brachyantha
Source: MapMan bin assignment (PLAZA 5.0)

Protein biosynthesis > translation elongation > eEF1 aminoacyl-tRNA binding factor activity > aminoacyl-tRNA binding factor (eEF1A) (3):
LOC102703366, LOC102707380, LOC102707655

Protein biosynthesis > translation elongation > eEF1 aminoacyl-tRNA binding factor activity > eEF1B eEF1A-GDP-recycling complex (5):
LOC102701362, LOC102710224, LOC102720301, LOC102721660, OB03G30030

Identifier: 17.5.1
Parent bin: Protein biosynthesis > translation elongation
Child terms with annotated genes: Protein biosynthesis > translation elongation > eEF1 aminoacyl-tRNA binding factor activity > aminoacyl-tRNA binding factor (eEF1A) (3); Protein biosynthesis > translation elongation > eEF1 aminoacyl-tRNA binding factor activity > eEF1B eEF1A-GDP-recycling complex (5)
